Thiamine diphosphate biosynthesis in Nocardia cerradoensis

Class: Cofactor biosynthesis. Proteins placed by automatic annotation (unreviewed entries).

Sub-pathway: 4-amino-2-methyl-5-diphosphomethylpyrimidine from 5-amino-1-(5-phospho-D-ribosyl)imidazole
Step 2 of 3: hydroxymethylpyrimidine kinase (EC 2.7.1.49); phosphooxymethylpyrimidine kinase (EC 2.7.4.7). Genes: thiD (B7C42_01029, A0A231HBC5)
  4-amino-5-hydroxymethyl-2-methylpyrimidine + ATP = 4-amino-2-methyl-5-(phosphooxymethyl)pyrimidine + ADP + H(+) [RHEA:23096]
  4-amino-2-methyl-5-(phosphooxymethyl)pyrimidine + ATP = 4-amino-2-methyl-5-(diphosphooxymethyl)pyrimidine + ADP [RHEA:19893]

Sub-pathway: thiamine phosphate from 4-amino-2-methyl-5-diphosphomethylpyrimidine and 4-methyl-5-(2-phosphoethyl)-thiazole
Step 1 of 1: thiamine phosphate synthase (EC 2.5.1.3). Genes: thiE (B7C42_01049, A0A231HB71)
  4-methyl-5-(2-phosphooxyethyl)-thiazole + 4-amino-2-methyl-5-(diphosphooxymethyl)pyrimidine + H(+) = thiamine phosphate + diphosphate [RHEA:22328]
  2-[(2R,5Z)-2-carboxy-4-methylthiazol-5(2H)-ylidene]ethyl phosphate + 4-amino-2-methyl-5-(diphosphooxymethyl)pyrimidine + 2 H(+) = thiamine phosphate + CO2 + diphosphate [RHEA:47844]
  2-(2-carboxy-4-methylthiazol-5-yl)ethyl phosphate + 4-amino-2-methyl-5-(diphosphooxymethyl)pyrimidine + 2 H(+) = thiamine phosphate + CO2 + diphosphate [RHEA:47848]

Sub-pathway: thiamine diphosphate from thiamine phosphate
Step 1 of 1: thiamine-phosphate kinase (EC 2.7.4.16). Genes: thiL (B7C42_00587, A0A231HF20)
  thiamine phosphate + ATP = thiamine diphosphate + ADP [RHEA:15913]

Not placed at a step:
Member: glycine oxidase (EC 1.4.3.19). Genes: hcnC (B7C42_01048, A0A231HAX2)
  glycine + O2 + H2O = glyoxylate + H2O2 + NH4(+) [RHEA:11532]
Member: phosphomethylpyrimidine synthase (EC 4.1.99.17). Genes: thiC (B7C42_01023, A0A231HB06)
  5-amino-1-(5-phospho-beta-D-ribosyl)imidazole + S-adenosyl-L-methionine = 4-amino-2-methyl-5-(phosphooxymethyl)pyrimidine + CO + 5'-deoxyadenosine + formate + L-methionine + 3 H(+) [RHEA:24840]
Member: thiazole synthase (EC 2.8.1.10). Genes: thiG (B7C42_01046, A0A231HB94)
  [ThiS sulfur-carrier protein]-C-terminal-Gly-aminoethanethioate + 2-iminoacetate + 1-deoxy-D-xylulose 5-phosphate = [ThiS sulfur-carrier protein]-C-terminal Gly-Gly + 2-[(2R,5Z)-2-carboxy-4-methylthiazol-5(2H)-ylidene]ethyl phosphate + 2 H2O + H(+) [RHEA:26297]
